Organism: Homo sapiens

Components:
LLGL2 (LLGL scribble cell polarity complex component 2, UniProt Q6P1M3)
RGL1 (Ral guanine nucleotide dissociation stimulator-like 1, UniProt Q9NZL6)

hu.MAP: huMAP3_03500.1
Evidence: machine learning method evidence used in automatic assertion (ECO:0008004)

Complex: Predicted complex LLGL2-RGL1
Complex Portal accession: CPX-18482